Organism: Entomospira culicis BR151, genome GCF_028748145.1 (Spirochaetota); 33 of 33 orthologous groups of one pathway present.

- RplA, Ribosomal protein L1 (COG0081): PVA46_RS07280 (WP_167696077.1, 231 aa)
- RplB, Ribosomal protein L2 (COG0090): PVA46_RS06875 (WP_167695998.1, 273 aa)
- RplC, Ribosomal protein L3 (COG0087): PVA46_RS06890 (WP_167696001.1, 207 aa)
- RplD, Ribosomal protein L4 (COG0088): PVA46_RS06885 (WP_167696000.1, 209 aa)
- RplE, Ribosomal protein L5 (COG0094): PVA46_RS06830 (WP_167695990.1, 188 aa)
- RplF, Ribosomal protein L6P/L9E (COG0097): PVA46_RS06815 (WP_167695987.1, 179 aa)
- RplI, Ribosomal protein L9 (COG0359): PVA46_RS05505 (WP_167695756.1, 161 aa)
- RplJ, Ribosomal protein L10 (COG0244): PVA46_RS07275 (WP_167696076.1, 165 aa)
- RplK, Ribosomal protein L11 (COG0080): PVA46_RS07285 (WP_167696078.1, 143 aa)
- RplL, Ribosomal protein L7/L12 (COG0222): PVA46_RS07270 (WP_167696075.1, 121 aa)
- RplM, Ribosomal protein L13 (COG0102): PVA46_RS00315 (WP_167694747.1, 142 aa)
- RplN, Ribosomal protein L14 (COG0093): PVA46_RS06840 (WP_167695991.1, 123 aa)
- RplO, Ribosomal protein L15 (COG0200): PVA46_RS06795 (WP_167695984.1, 147 aa)
- RplP, Ribosomal protein L16/L10AE (COG0197): PVA46_RS06855 (WP_167695994.1, 140 aa)
- RplQ, Ribosomal protein L17 (COG0203): PVA46_RS06765 (WP_167695978.1, 131 aa)
- RplR, Ribosomal protein L18 (COG0256): PVA46_RS06810 (WP_167695986.1, 119 aa)
- RplS, Ribosomal protein L19 (COG0335): PVA46_RS03215 (WP_212603842.1, 125 aa)
- RplT, Ribosomal protein L20 (COG0292): PVA46_RS02385 (WP_167695165.1, 118 aa)
- RplU, Ribosomal protein L21 (COG0261): PVA46_RS06265 (WP_167695893.1, 104 aa)
- RplV, Ribosomal protein L22 (COG0091): PVA46_RS06865 (WP_167695996.1, 119 aa)
- RplW, Ribosomal protein L23 (COG0089): PVA46_RS06880 (WP_167695999.1, 102 aa)
- RplX, Ribosomal protein L24 (COG0198): PVA46_RS06835 (WP_212603861.1, 104 aa)
- RplY, Ribosomal protein L25 (general stress protein Ctc) (COG1825): PVA46_RS02445 (WP_167695176.1, 187 aa)
- RpmA, Ribosomal protein L27 (COG0211): PVA46_RS06275 (WP_167695895.1, 83 aa)
- RpmB, Ribosomal protein L28 (COG0227): PVA46_RS01580 (WP_167695026.1, 75 aa)
- RpmC, Ribosomal protein L29 (COG0255): PVA46_RS06850 (WP_167695993.1, 73 aa)
- RpmD, Ribosomal protein L30/L7E (COG1841): PVA46_RS06800 (WP_167695985.1, 60 aa)
- RpmE, Ribosomal protein L31 (COG0254): PVA46_RS06260 (WP_167695892.1, 67 aa)
- RpmF, Ribosomal protein L32 (COG0333): PVA46_RS00180 (WP_167694714.1, 58 aa)
- RpmG, Ribosomal protein L33 (COG0267): PVA46_RS07305 (WP_167696081.1, 58 aa)
- RpmH, Ribosomal protein L34 (COG0230): PVA46_RS01100 (WP_167694936.1, 54 aa)
- RpmI, Ribosomal protein L35 (COG0291): PVA46_RS02380 (WP_167695164.1, 71 aa)
- RpmJ, Ribosomal protein L36 (COG0257): PVA46_RS06785 (WP_167695982.1, 37 aa)

Pathway or system: Ribosome 50S subunit.
